Porphyrin metabolism - Corynebacterium pyruviciproducens
KEGG pathway cpyr00860
Organism: Corynebacterium pyruviciproducens (Prokaryotes > Bacteria > Actinomycetota > Corynebacterium)
The steps and any description are KEGG's general ones. This genome's genes are matched to them by orthology.
Class: Metabolism > Metabolism of cofactors and vitamins

[Cobalamin biosynthesis, cobyrinate a,c-diamide => cobalamin (module M00122, complete in this genome)]
Step 1: Cob(II)yrinate a,c diamide => Adenosyl cobyrinate a,c diamide. 2 ATP + 2 Cob(II)yrinate a,c diamide + [Reduced NADPH---hemoprotein reductase] <=> 2 Triphosphate + 2 Adenosyl cobyrinate a,c diamide + [Oxidized NADPH---hemoprotein reductase] (R12184, EC 2.5.1.17). Catalysed by cob(I)alamin adenosyltransferase: CYJ47_01675; cob(I)alamin adenosyltransferase: cobO (CYJ47_04745).
Step 2: Adenosyl cobyrinate a,c diamide => Adenosyl cobyrinate hexaamide. Adenosyl cobyrinate a,c diamide + 4 L-Glutamine + 4 ATP + 4 H2O <=> Adenosyl cobyrinate hexaamide + 4 L-Glutamate + 4 Orthophosphate + 4 ADP (R05225, EC 6.3.5.10). Catalysed by adenosylcobyric acid synthase: CYJ47_04705.
Step 3: Adenosyl cobyrinate hexaamide => Adenosyl cobinamide. ATP + Adenosyl cobyrinate hexaamide + (R)-1-Aminopropan-2-ol <=> ADP + Orthophosphate + Adenosyl cobinamide (R07302, EC 6.3.1.10). Catalysed by adenosylcobinamide-phosphate synthase: cbiB (CYJ47_03715).
Step 4: Adenosyl cobinamide => Adenosyl cobinamide phosphate. Adenosyl cobinamide + ATP <=> Adenosyl cobinamide phosphate + ADP (R05221, EC 2.7.1.156). Catalysed by adenosylcobinamide kinase / adenosylcobinamide-phosphate guanylyltransferase: CYJ47_03975. Alternatively: Adenosyl cobinamide + GTP <=> Adenosyl cobinamide phosphate + GDP (R06558, EC 2.7.1.156). Catalysed by adenosylcobinamide kinase / adenosylcobinamide-phosphate guanylyltransferase: CYJ47_03975.
  Alternative to steps 3-4: Adenosyl cobyrinate hexaamide => Adenosyl cobinamide phosphate. Adenosyl cobyrinate hexaamide + D-1-Aminopropan-2-ol O-phosphate + ATP <=> Adenosyl cobinamide phosphate + ADP + Orthophosphate (R06529, EC 6.3.1.10). Catalysed by adenosylcobinamide-phosphate synthase: cbiB.
Step 5: Adenosyl cobinamide phosphate => Adenosine-GDP-cobinamide. Adenosyl cobinamide phosphate + GTP <=> Adenosine-GDP-cobinamide + Diphosphate (R05222, EC 2.7.7.62). Catalysed by adenosylcobinamide kinase / adenosylcobinamide-phosphate guanylyltransferase: CYJ47_03975.
Step 6: New starting compound: Dimethylbenzimidazole => N1-(5-Phospho-alpha-D-ribosyl)-5,6-dimethylbenzimidazole. Nicotinate D-ribonucleotide + Dimethylbenzimidazole <=> Nicotinate + N1-(5-Phospho-alpha-D-ribosyl)-5,6-dimethylbenzimidazole + H+ (R04148, EC 2.4.2.21). Catalysed by nicotinate-nucleotide--dimethylbenzimidazole phosphoribosyltransferase: cobT (CYJ47_03970).
Step 7: N1-(5-Phospho-alpha-D-ribosyl)-5,6-dimethylbenzimidazole => alpha-Ribazole. N1-(5-Phospho-alpha-D-ribosyl)-5,6-dimethylbenzimidazole + H2O <=> alpha-Ribazole + Orthophosphate (R04594, EC 3.1.3.73). Catalysed by ribonuclease H / adenosylcobalamin/alpha-ribazole phosphatase: CYJ47_03750.
Step 8: Adenosine-GDP-cobinamide + alpha-Ribazole => Cobamide coenzyme. Cobamide coenzyme + GMP <=> Adenosine-GDP-cobinamide + alpha-Ribazole (R05223, EC 2.7.8.26). Catalysed by adenosylcobinamide-GDP ribazoletransferase: CYJ47_03965.

[Heme biosynthesis, bacteria, glutamyl-tRNA => coproporphyrin III => heme (module M00926, complete in this genome)]
Step 1: L-Glutamyl-tRNA(Glu) => (S)-4-Amino-5-oxopentanoate. L-Glutamyl-tRNA(Glu) + NADPH + H+ <=> (S)-4-Amino-5-oxopentanoate + tRNA(Glu) + NADP+ (R04109, EC 1.2.1.70). Catalysed by glutamyl-tRNA reductase: CYJ47_10655.
Step 2: (S)-4-Amino-5-oxopentanoate => 5-Aminolevulinate. 5-Aminolevulinate <=> (S)-4-Amino-5-oxopentanoate (R02272, EC 5.4.3.8). Catalysed by glutamate-1-semialdehyde 2,1-aminomutase: hemL (CYJ47_10605).
Step 3: 5-Aminolevulinate => Porphobilinogen. 2 5-Aminolevulinate <=> Porphobilinogen + 2 H2O (R00036, EC 4.2.1.24). Catalysed by porphobilinogen synthase: hemB (CYJ47_10640).
Step 4: Porphobilinogen => Hydroxymethylbilane. 4 Porphobilinogen + H2O <=> Hydroxymethylbilane + 4 Ammonia (R00084, EC 2.5.1.61). Catalysed by hydroxymethylbilane synthase: hemC (CYJ47_10650).
Step 5: Hydroxymethylbilane => Uroporphyrinogen III. Hydroxymethylbilane <=> Uroporphyrinogen III + H2O (R03165, EC 4.2.1.75). Catalysed by uroporphyrinogen III methyltransferase / synthase: CYJ47_10645.
Step 6: Uroporphyrinogen III => Coproporphyrinogen III. Uroporphyrinogen III <=> Coproporphyrinogen III + 4 CO2 (R03197, EC 4.1.1.37). Catalysed by uroporphyrinogen decarboxylase: hemE (CYJ47_10620).
Step 7: Coproporphyrinogen III => Coproporphyrin III. Coproporphyrinogen III + 3 Oxygen <=> Coproporphyrin III + 3 Hydrogen peroxide (R04178, EC 1.3.3.15). Catalysed by protoporphyrinogen/coproporphyrinogen III oxidase: CYJ47_10615.
Step 8: Coproporphyrin III => Fe-coproporphyrin III. Fe-coproporphyrin III + 2 H+ <=> Coproporphyrin III + Fe2+ (R11329, EC 4.99.1.9). Catalysed by protoporphyrin/coproporphyrin ferrochelatase: CYJ47_05950.
Step 9: Fe-coproporphyrin III => Heme. Fe-coproporphyrin III + 2 Hydrogen peroxide <=> Heme + 2 CO2 + 4 H2O (R11522, EC 1.3.98.5). Catalysed by hydrogen peroxide-dependent heme synthase: hemQ (CYJ47_05285).

[Cobalamin biosynthesis, aerobic, uroporphyrinogen III => precorrin 2 => cobyrinate a,c-diamide (module M00925, partly present)]
Step 1: Uroporphyrinogen III => Precorrin 2. 2 S-Adenosyl-L-methionine + Uroporphyrinogen III <=> 2 S-Adenosyl-L-homocysteine + Precorrin 2 (R03194, EC 2.1.1.107). Catalysed by uroporphyrin-III C-methyltransferase: cobA (CYJ47_04755); uroporphyrinogen III methyltransferase / synthase: CYJ47_10645.
Step 2: Precorrin 2 => Precorrin 3A. S-Adenosyl-L-methionine + Precorrin 2 <=> S-Adenosyl-L-homocysteine + Precorrin 3A + H+ (R03948, EC 2.1.1.130). Catalysed by precorrin-2 C20-methyltransferase / precorrin-3B C17-methyltransferase: cobJ (CYJ47_06190).
Step 3: Precorrin 3A => Precorrin 3B. Precorrin 3A + Oxygen + NADH + H+ <=> Precorrin 3B + NAD+ + H2O (R05217, EC 1.14.13.83). Catalysed by precorrin-3B synthase: CYJ47_06200.
Step 4: Precorrin 3B => Precorrin 4. S-Adenosyl-L-methionine + Precorrin 3B <=> S-Adenosyl-L-homocysteine + Precorrin 4 (R05180, EC 2.1.1.131). Catalysed by precorrin-2 C20-methyltransferase / precorrin-3B C17-methyltransferase: cobJ.
Step 5: Precorrin 4 => Precorrin 5. S-Adenosyl-L-methionine + Precorrin 4 <=> S-Adenosyl-L-homocysteine + Precorrin 5 (R05181, EC 2.1.1.133). Catalysed by precorrin-4/cobalt-precorrin-4 C11-methyltransferase: cobM (CYJ47_06175).
Step 6: Precorrin 5 => Precorrin 6X. Precorrin 6X + Acetate + S-Adenosyl-L-homocysteine <=> Precorrin 5 + S-Adenosyl-L-methionine + H2O (R05219, EC 2.1.1.152). Catalysed by precorrin-6A synthase: cobF (CYJ47_08665).
Step 7: Precorrin 6X => Precorrin 6Y. Precorrin 6Y + NADP+ <=> Precorrin 6X + NADPH + H+ (R05150, EC 1.3.1.54). Catalysed by precorrin-6A/cobalt-precorrin-6A reductase: CYJ47_06180.
Step 8: Precorrin 6Y => Precorrin 8X. 2 S-Adenosyl-L-methionine + Precorrin 6Y <=> 2 S-Adenosyl-L-homocysteine + Precorrin 8X + CO2 (R05149, EC 2.1.1.132). Catalysed by precorrin-6B C5,15-methyltransferase / cobalt-precorrin-6B C5,C15-methyltransferase: cbiE (CYJ47_06170).
Step 9: Precorrin 8X <=> Hydrogenobyrinate (R05177, EC 5.4.99.61). Catalysed by precorrin-8X/cobalt-precorrin-8 methylmutase: CYJ47_06195.
Step 10: Hydrogenobyrinate => Hydrogenobyrinate a,c diamide. Hydrogenobyrinate + 2 L-Glutamine + 2 ATP + 2 H2O <=> Hydrogenobyrinate a,c diamide + 2 Orthophosphate + 2 L-Glutamate + 2 ADP (R05224, EC 6.3.5.9). Catalysed by cobyrinic acid a,c-diamide synthase: CYJ47_04750.
Step 11: Hydrogenobyrinate a,c diamide => Cob(II)yrinate a,c diamide. Hydrogenobyrinate a,c diamide + Cobalt ion + ATP + H2O <=> Cob(II)yrinate a,c diamide + Orthophosphate + ADP + H+ (R05227, EC 6.6.1.2). Catalysed by cobaltochelatase CobN: cobN (CYJ47_06210).

[Heme biosynthesis, plants and bacteria, glutamate => heme (module M00121, partly present)]
Step 1: L-Glutamate => L-Glutamyl-tRNA(Glu). tRNA(Glu) + L-Glutamate + ATP <=> L-Glutamyl-tRNA(Glu) + Diphosphate + AMP (R05578, EC 6.1.1.17). Catalysed by glutamyl-tRNA synthetase: gltX (CYJ47_07205), CYJ47_11475.
Step 2: L-Glutamyl-tRNA(Glu) => (S)-4-Amino-5-oxopentanoate. Reaction R04109 (CYJ47_10655), as in step 1 of module M00926.
Step 3: (S)-4-Amino-5-oxopentanoate => 5-Aminolevulinate. Reaction R02272 (hemL), as in step 2 of module M00926.
Step 4: 5-Aminolevulinate => Porphobilinogen. Reaction R00036 (hemB), as in step 3 of module M00926.
Step 5: Porphobilinogen => Hydroxymethylbilane. Reaction R00084 (hemC), as in step 4 of module M00926.
Step 6: Hydroxymethylbilane => Uroporphyrinogen III. Reaction R03165 (CYJ47_10645), as in step 5 of module M00926.
Step 7: Uroporphyrinogen III => Coproporphyrinogen III. Reaction R03197 (hemE), as in step 6 of module M00926.
Step 8: Coproporphyrinogen III => Protoporphyrinogen IX. Reaction R03220 or R06895. No gene is listed for this step.
Step 9: Protoporphyrinogen IX => Protoporphyrin. Protoporphyrinogen IX + 3 Oxygen <=> Protoporphyrin + 3 Hydrogen peroxide (R03222, EC 1.3.3.4). Catalysed by protoporphyrinogen/coproporphyrinogen III oxidase: CYJ47_10615.
Step 10: Protoporphyrin => Heme. Protoporphyrin + Fe2+ <=> Heme + 2 H+ (R00310, EC 4.98.1.1). Catalysed by protoporphyrin/coproporphyrin ferrochelatase: CYJ47_05950.

[Further reactions]
  Cobalt-sirohydrochlorin => Cobalt-factor III. Cobalt-sirohydrochlorin + S-Adenosyl-L-methionine <=> Cobalt-factor III + S-Adenosyl-L-homocysteine (R05808, EC 2.1.1.151). Catalysed by precorrin-2 C20-methyltransferase / precorrin-3B C17-methyltransferase: cobJ.
  Cobalt-precorrin 4 => Cobalt-precorrin 5A. Cobalt-precorrin 4 + S-Adenosyl-L-methionine <=> Cobalt-precorrin 5A + S-Adenosyl-L-homocysteine (R05810, EC 2.1.1.271). Catalysed by precorrin-4/cobalt-precorrin-4 C11-methyltransferase: cobM.
  Cobalt-precorrin 6 => Cobalt-dihydro-precorrin 6. Cobalt-precorrin 6 + NADH + H+ <=> Cobalt-dihydro-precorrin 6 + NAD+ (R05812, EC 1.3.1.106). Catalysed by precorrin-6A/cobalt-precorrin-6A reductase: CYJ47_06180.
  Cobalt-dihydro-precorrin 6 => Cobalt-precorrin 7. Cobalt-dihydro-precorrin 6 + S-Adenosyl-L-methionine <=> Cobalt-precorrin 7 + S-Adenosyl-L-homocysteine + CO2 (R07774, EC 2.1.1.196). Catalysed by precorrin-6B C5,15-methyltransferase / cobalt-precorrin-6B C5,C15-methyltransferase: cbiE.
  Cobalt-precorrin 7 => Cobalt-precorrin 8. Cobalt-precorrin 7 + S-Adenosyl-L-methionine <=> Cobalt-precorrin 8 + S-Adenosyl-L-homocysteine (R07775, EC 2.1.1.289). Catalysed by precorrin-6B C5,15-methyltransferase / cobalt-precorrin-6B C5,C15-methyltransferase: cbiE.
  Cobalt-precorrin 8 <=> Cobyrinate (R05814, EC 5.4.99.60). Catalysed by precorrin-8X/cobalt-precorrin-8 methylmutase: CYJ47_06195.
  Cobyrinate => Cob(II)yrinate a,c diamide. Cobyrinate + 2 L-Glutamine + 2 ATP + 2 H2O <=> Cob(II)yrinate a,c diamide + 2 L-Glutamate + 2 ADP + 2 Orthophosphate (R05815, EC 6.3.5.11). Catalysed by cobyrinic acid a,c-diamide synthase: CYJ47_04750.
  Fe-coproporphyrin III => Heme. Fe-coproporphyrin III + 2 S-Adenosyl-L-methionine <=> Heme + 2 CO2 + 2 5'-Deoxyadenosine + 2 L-Methionine (R12002, EC 1.3.98.6). Catalysed by AdoMet-dependent heme synthase: CYJ47_03060.
  Cob(I)yrinate a,c diamide => Adenosyl cobyrinate a,c diamide. Cob(I)yrinate a,c diamide + ATP <=> Adenosyl cobyrinate a,c diamide + Triphosphate (R05220, EC 2.5.1.17). Catalysed by cob(I)alamin adenosyltransferase: CYJ47_01675; cob(I)alamin adenosyltransferase: cobO.
  Uroporphyrinogen I => Coproporphyrinogen I. Uroporphyrinogen I <=> Coproporphyrinogen I + 4 CO2 (R04972, EC 4.1.1.37). Catalysed by uroporphyrinogen decarboxylase: hemE.
  Protoporphyrin => Magnesium protoporphyrin. ATP + Protoporphyrin + Magnesium cation + H2O <=> ADP + Orthophosphate + Magnesium protoporphyrin + 2 H+ (R03877, EC 6.6.1.1). Catalysed by magnesium chelatase subunit I: CYJ47_04730.
  Fe2+ => Fe3+. Oxygen + 4 Fe2+ + 4 H+ <=> 4 Fe3+ + 2 H2O (R00078, EC 1.16.3.1). Catalysed by multicopper oxidase: CYJ47_09035.
  Bilirubin beta-diglucuronide => D-Urobilinogen. Bilirubin beta-diglucuronide + 2 H2O + 3 Reduced acceptor <=> D-Urobilinogen + 2 D-Glucuronate + 3 Acceptor (R04979, EC 3.2.1.31). Catalysed by beta-glucuronidase: uidA (CYJ47_02680).
  Heme => Heme O. Heme + H2O + trans,trans-Farnesyl diphosphate <=> Heme O + Diphosphate (R07411, EC 2.5.1.141). Catalysed by heme o synthase: CYJ47_05780.
  Heme O => Heme A. Heme O + H2O + 2 Acceptor <=> Heme A + 2 Reduced acceptor (R07412, EC 1.17.99.9). Catalysed by heme a synthase: CYJ47_05795.
  Cob(I)alamin => Cobamide coenzyme. ATP + Cob(I)alamin <=> Triphosphate + Cobamide coenzyme (R01492, EC 2.5.1.17). Catalysed by cob(I)alamin adenosyltransferase: CYJ47_01675; cob(I)alamin adenosyltransferase: cobO.
  Cobinamide => Adenosyl cobinamide. ATP + Cobinamide <=> Triphosphate + Adenosyl cobinamide (R07268, EC 2.5.1.17). Catalysed by cob(I)alamin adenosyltransferase: CYJ47_01675; cob(I)alamin adenosyltransferase: cobO.

[Modules complete in this genome]
  Cobalamin biosynthesis, cobyrinate a,c-diamide => cobalamin (M00122)
  Heme biosynthesis, bacteria, glutamyl-tRNA => coproporphyrin III => heme (M00926)
